EMBL GEMs Pseudoxanthomonas suwonensis J1: Lipids
Organism: Pseudoxanthomonas suwonensis J1
6 reactions and 3 genes.
The model file names no subsystems; reactions are grouped by the subsystem or pathway that their identifiers have in BiGG, VMH, KEGG or MetaCyc, so a group may be only a fragment of its pathway.

1. Acetyl CoA C acyltransferase  decanoyl CoA (ACACT5r_1), EC 2.3.1.16
   Acetyl-CoA + Decanoyl CoA <=> 3-Oxododecanoyl-CoA + CoA  (cytosol)
   Genes: WP_052629485.1

2. Acetyl CoA C acyltransferase  dodecanoyl CoA (ACACT6r_1)
   Acetyl-CoA + Dodecanoyl CoA n C120CoA <=> 3-Oxotetradecanoyl-CoA + CoA  (cytosol)
   Genes: WP_052629485.1

3. Acyl CoA dehydrogenase  2 methylbutnoyl CoA (ACOAD20), EC 1.3.99.2
   O2 + 2 2-Methylbutanoyl-CoA => 2 H2O + 2 Trans-2-Methylbut-2-enoyl-CoA  (cytosol)
   Genes: WP_052633383.1

4. Acyl CoA dehydrogenase  decanoyl CoA (ACOAD4_1), EC 1.1.1, 1.3.99.3
   NAD+ + Decanoyl CoA <=> Trans-Dec-2-enoyl-CoA + H+ + NADH  (cytosol)
   Genes: WP_052633383.1

5. Acyl CoA dehydrogenase  dodecanoyl CoA (ACOAD5_1)
   NAD+ + Dodecanoyl CoA n C120CoA <=> H+ + NADH + Trans Dodec 2 enoyl CoA  (cytosol)
   Genes: WP_052633383.1

6. 3 hydroxyacyl CoA dehydrogenase (HACOADr)
   NAD+ + 3-Hydroxy-2-methylpropanoate => H+ + NADH + S Methylmalonate semialdehyde  (cytosol)
   Genes: WP_052629484.1

Genes: WP_052629485.1, WP_052633383.1, WP_052629484.1